Nutrient uptake > metal homeostasis > iron > chelation-based strategy uptake > ferric cation-chelator transporter (YSL)
Brassica rapa, MapMan bin assignment (PLAZA 5.0)

Identifier: 25.4.2.2.2
Parent bin: Nutrient uptake > metal homeostasis > iron > chelation-based strategy uptake

Genes assigned to this bin (11):
BraA07t30923Z, BraA06t26441Z, BraA10t43192Z, BraA08t32505Z, BraA04t17214Z, BraA03t13182Z, BraA09t35963Z, BraA08t34157Z, BraA01t03731Z, BraA03t14565Z, BraA01t01482Z
